Vitamins and Cofactor Biosynthesis in Clavibacter michiganensis subsp sepedonicus ATCC 33113
Subsystem of EMBL GEMs Clavibacter michiganensis subsp sepedonicus ATCC 33113, a genome-scale metabolic model of Clavibacter michiganensis subsp sepedonicus ATCC 33113. It holds 5 reactions and 3 genes.
The model file names no subsystems; reactions are grouped by the subsystem or pathway that their identifiers have in BiGG, VMH, KEGG or MetaCyc, so a group may be only a fragment of its pathway.

- 4-Amino-5-hydroxymethyl-2-methylpyrimidine + CTP => 4-Amino-2-methyl-5-phosphomethylpyrimidine + CDP + H+ in the cytosol. Hydroxymethylpyrimidine kinase (CTP), encoded by WP_012298505.1.
- 4-Amino-5-hydroxymethyl-2-methylpyrimidine + UTP => 4-Amino-2-methyl-5-phosphomethylpyrimidine + H+ + UDP in the cytosol. Hydroxymethylpyrimidine kinase (UTP), encoded by WP_012298505.1.
- 4-Amino-5-hydroxymethyl-2-methylpyrimidine + GTP => 4-Amino-2-methyl-5-phosphomethylpyrimidine + GDP + H+ in the cytosol. Hydroxymethylpyrimidine kinase (GTP), encoded by WP_012298505.1.
- 2-C-methyl-D-erythritol 2,4-cyclodiphosphate + H+ + Ferredoxin (reduced form 4:2) => 1-hydroxy-2-methyl-2-(E)-butenyl 4-diphosphate + H2O + Ferredoxin (oxidized form 4:2) in the cytosol. 2C-methyl-D-erythritol 2,4 cyclodiphosphate dehydratase, encoded by WP_041464575.1.
- D-4'-Phosphopantothenate + CTP + L-Cysteine => N-((R)-4-Phosphopantothenoyl)-L-cysteine + CDP + H+ + Phosphate in the cytosol. Phosphopantothenate-cysteine ligase (EC 6.3.2.5), encoded by WP_012299348.1.